Organism: Corynebacterium qintianiae. Proteins placed by automatic annotation (unreviewed entries).

Sub-pathway: UDP-N-acetyl-alpha-D-glucosamine from N-acetyl-alpha-D-glucosamine 1-phosphate
Step 1 of 1: UDP-N-acetylglucosamine diphosphorylase (EC 2.7.7.23); glucosamine-1-phosphate N-acetyltransferase (EC 2.3.1.157). Genes: glmU (G7Y29_03535, A0A7T0PEF5)
  N-acetyl-alpha-D-glucosamine 1-phosphate + UTP + H(+) = UDP-N-acetyl-alpha-D-glucosamine + diphosphate [RHEA:13509]
  alpha-D-glucosamine 1-phosphate + acetyl-CoA = N-acetyl-alpha-D-glucosamine 1-phosphate + CoA + H(+) [RHEA:13725]

Pathway: UDP-N-acetyl-alpha-D-glucosamine biosynthesis (nucleotide-sugar biosynthesis) in Corynebacterium qintianiae.
